Glutathione biosynthesis in Moesziomyces aphidis

Class: Sulfur metabolism. Proteins placed by automatic annotation (unreviewed entries).

Sub-pathway: glutathione from L-cysteine and L-glutamate
Step 1 of 2: glutamate--cysteine ligase (EC 6.3.2.2). Genes: PaG_00475 (W3VTR3)
  L-cysteine + L-glutamate + ATP = gamma-L-glutamyl-L-cysteine + ADP + phosphate + H(+) [RHEA:13285]
Step 2 of 2: glutathione synthase (EC 6.3.2.3). Genes: PaG_00246 (W3VWN3)
  gamma-L-glutamyl-L-cysteine + glycine + ATP = glutathione + ADP + phosphate + H(+) [RHEA:13557]
